Organism: Trifolium pratense
Source: MapMan bin assignment (PLAZA 5.0)

Methylsterol monooxygenase component SMO1 (2):
TPR.G29405, TPR.G37642

Methylsterol monooxygenase component SMO2 (1):
TPR.G4420

3-beta hydroxysteroid dehydrogenase component CSD (2):
TPR.G21434, TPR.G34253

Sterone ketoreductase component SKR (3):
TPR.G32835, TPR.G32804, TPR.G18127

Scaffold protein component ERG28 (1):
TPR.G12422

MapMan bin: Lipid metabolism > phytosterol biosynthesis > phytosterol C4-demethylation complex
Identifier: 5.5.2
Parent bin: Lipid metabolism > phytosterol biosynthesis
Child terms with annotated genes: Lipid metabolism > phytosterol biosynthesis > phytosterol C4-demethylation complex > methylsterol monooxygenase component SMO1 (2); Lipid metabolism > phytosterol biosynthesis > phytosterol C4-demethylation complex > methylsterol monooxygenase component SMO2 (1); Lipid metabolism > phytosterol biosynthesis > phytosterol C4-demethylation complex > 3-beta hydroxysteroid dehydrogenase component CSD (2); Lipid metabolism > phytosterol biosynthesis > phytosterol C4-demethylation complex > sterone ketoreductase component SKR (3); Lipid metabolism > phytosterol biosynthesis > phytosterol C4-demethylation complex > scaffold protein component ERG28 (1)
